Clusters of the STRING functional association network
Organism: Theileria orientalis strain Shintoku

Mixed, incl. Microtubule cytoskeleton, and Kinetochore: TOT_010001266, TOT_010000892, TOT_020000648, TOT_040000138, TOT_010001037, TOT_020000044, TOT_020000175, TOT_020000699, TOT_030000124, TOT_030000521, TOT_010001286, TOT_010001131, TOT_020000439, TOT_020001059, TOT_030000580, TOT_030000774, TOT_010001328, TOT_020000013, TOT_030000904, TOT_030000246, TOT_010001265, TOT_010000581, TOT_010000689, TOT_010001123, TOT_020000050, TOT_020000301, TOT_030000195, TOT_030000949, TOT_010000191
Mixed, incl. Microtubule binding, and Kinetochore: TOT_020000648, TOT_040000138, TOT_010001037, TOT_020000044, TOT_020000175, TOT_020000699, TOT_030000124, TOT_010001286, TOT_020000439, TOT_020001059, TOT_030000580, TOT_030000774, TOT_010001328, TOT_020000013, TOT_030000246, TOT_010000581, TOT_020000050, TOT_020000301, TOT_010000191
Mixed, incl. Cell division, and Kinesin motor domain: TOT_040000138, TOT_010001037, TOT_020000044, TOT_020000175, TOT_020000699, TOT_010001286, TOT_020000439, TOT_020001059, TOT_030000580, TOT_030000774, TOT_020000013, TOT_020000301, TOT_010000191
Mixed, incl. Kinetochore, and Spindle midzone: TOT_020000044, TOT_020000175, TOT_020000439, TOT_020001059, TOT_020000013, TOT_020000301, TOT_010000191
Mixed, incl. NudC N-terminal domain, and HECT domain: TOT_010000892, TOT_030000521, TOT_030000904, TOT_010000689, TOT_010001123
RNA Polymerase II Transcription Elongation, and RNA Polymerase II Pre-transcription Events: TOT_010000466, TOT_010000735, TOT_010000837, TOT_020000133, TOT_020000187, TOT_020000349, TOT_020000399, TOT_020000521, TOT_030000182, TOT_030000217, TOT_030000272, TOT_040000918, TOT_040000596, TOT_040000626, TOT_030000055, TOT_030000294, TOT_030000665, TOT_030000851, TOT_040000029, TOT_040000233, TOT_010000300, TOT_010001017, TOT_020000532, TOT_020000807, TOT_030000218, TOT_030000338, TOT_030000370, MED6, TOT_030000718, TOT_040000144, TOT_040000222, TOT_040000532, TOT_040000666, TOT_010000508, TOT_010000940, TOT_020000191, TOT_020001076, TOT_030000057, TOT_030000191, TOT_040000952, TOT_040000585, TOT_010001251, TOT_020000510, TOT_020000680, TOT_030000710, TOT_040000348, TOT_010000024, TOT_010000142, TOT_040000817, TOT_010000217, TOT_040000771, TOT_010000054, TOT_010001224, TOT_040000773
RNA Polymerase II Transcription Elongation, and FACT complex: TOT_010000466, TOT_020000349, TOT_030000217, TOT_040000596, TOT_030000055, TOT_030000665, TOT_030000851, TOT_040000029, TOT_030000218, TOT_030000338, TOT_040000532, TOT_040000666, TOT_010000508, TOT_020000191, TOT_020001076, TOT_030000057, TOT_030000191, TOT_040000585, TOT_030000710, TOT_010000024, TOT_010000217, TOT_040000771, TOT_010000054, TOT_010001224, TOT_040000773
RNA Polymerase II Transcription Elongation: TOT_010000466, TOT_020000349, TOT_030000217, TOT_040000596, TOT_030000055, TOT_030000665, TOT_030000851, TOT_040000029, TOT_040000532, TOT_040000666, TOT_010000508, TOT_020000191, TOT_030000191, TOT_040000585, TOT_010000024, TOT_010000217, TOT_040000771, TOT_010000054, TOT_010001224, TOT_040000773
RNA Polymerase II Transcription Elongation: TOT_010000466, TOT_020000349, TOT_040000596, TOT_030000055, TOT_030000851, TOT_040000029, TOT_040000532, TOT_020000191, TOT_030000191, TOT_040000585, TOT_010000024, TOT_010000217, TOT_010000054, TOT_010001224, TOT_040000773
RNA polymerase II, core complex, and RNA polymerase Rpb2, domain 2: TOT_020000349, TOT_030000851, TOT_040000029, TOT_040000532, TOT_020000191, TOT_010000024, TOT_010000217, TOT_010001224
Cdc73/Paf1 complex, and FACT complex: TOT_040000596, TOT_030000191, TOT_040000585, TOT_010000054, TOT_040000773
RNA polymerase II transcription regulator complex, and Helicase-like, DEXD box c2 type: TOT_010000735, TOT_010000837, TOT_020000133, TOT_020000187, TOT_030000182, TOT_030000272, TOT_040000918, TOT_030000294, TOT_010000300, TOT_010001017, TOT_020000532, TOT_020000807, TOT_030000370, MED6, TOT_030000718, TOT_040000144, TOT_040000222, TOT_010000940, TOT_040000952, TOT_010001251, TOT_020000510, TOT_020000680, TOT_040000348, TOT_010000142, TOT_040000817
RNA polymerase II transcription regulator complex: TOT_010000735, TOT_020000133, TOT_020000187, TOT_030000182, TOT_040000918, TOT_010000300, TOT_010001017, TOT_020000532, TOT_020000807, TOT_030000370, TOT_040000222, TOT_010000940, TOT_010001251, TOT_020000510, TOT_040000348, TOT_010000142, TOT_040000817
Transcription factor TFIIH holo complex, and General transcription initiation factor binding: TOT_010000735, TOT_020000133, TOT_020000187, TOT_040000918, TOT_010001017, TOT_020000807, TOT_030000370, TOT_040000222, TOT_010000940, TOT_020000510, TOT_040000348, TOT_010000142
Transcription factor TFIIH holo complex: TOT_020000133, TOT_040000918, TOT_030000370, TOT_040000222, TOT_010000940, TOT_010000142
Transcription factor TFIID complex, and TATA-box binding protein: TOT_030000182, TOT_010000300, TOT_020000532, TOT_010001251, TOT_040000817
Mediator complex: TOT_010000837, TOT_030000272, MED6, TOT_030000718, TOT_020000680
RNA Polymerase III Transcription, and RNA polymerase I complex: TOT_010000592, TOT_010001294, TOT_030000653, TOT_010000599, TOT_020000675, TOT_040000937, TOT_040000454, TOT_020000103, TOT_030000475, TOT_040000443, TOT_040000527, TOT_010000577, TOT_020001049, TOT_030000885, TOT_030000403, TOT_040000391, TOT_040000644, TOT_010000391, TOT_010000808, TOT_020000219, TOT_020000799, TOT_030000863, TOT_040000519, TOT_040000619, TOT_010000046, TOT_010000115
RNA polymerase III complex, and RNA Polymerase I Transcription Initiation: TOT_010001294, TOT_010000599, TOT_020000675, TOT_040000937, TOT_040000454, TOT_020000103, TOT_030000475, TOT_040000443, TOT_040000527, TOT_010000577, TOT_020001049, TOT_030000885, TOT_030000403, TOT_040000391, TOT_040000644, TOT_010000808, TOT_020000219, TOT_020000799, TOT_030000863, TOT_040000619, TOT_010000046
RNA Polymerase III Transcription: TOT_010000599, TOT_040000937, TOT_020000103, TOT_030000475, TOT_010000577, TOT_020001049, TOT_030000885, TOT_030000403, TOT_040000391, TOT_030000863, TOT_040000619, TOT_010000046
RNA polymerase III complex: TOT_010000599, TOT_020000103, TOT_020001049, TOT_040000619, TOT_010000046
RNA Polymerase I Transcription Initiation: TOT_010001294, TOT_020000675, TOT_040000454, TOT_040000527, TOT_010000808, TOT_020000799
Nucleoid, and Mitochondrial transcription initiation: TOT_010001329, TOT_030000381, TOT_020000522, TOT_020000872, TOT_010000346, TOT_040000440
Protein modification by small protein conjugation or removal: TOT_010000691, TOT_010000760, TOT_020000585, TOT_020000605, TOT_030000332, TOT_030000359, TOT_040000062, TOT_040000402, TOT_010000453, TOT_010000624, TOT_010000644, TOT_020000435, TOT_020000848, TOT_030000045, TOT_030000406, TOT_040000337, TOT_040000385, TOT_040000399, TOT_010000290, TOT_010000569, TOT_020001024, TOT_020000314, TOT_030000520, TOT_030000619, TOT_010001154, TOT_020000096, TOT_020000147, TOT_020000267, TOT_020001074, TOT_030000393, TOT_030000721, TOT_030000853, TOT_010001236, TOT_010000792, TOT_010001341, TOT_020000166, TOT_020000241, TOT_020000695, TOT_030000046, TOT_040000035, TOT_040000249, TOT_010001207, TOT_010000213, TOT_010000116, TOT_040000724
Ubiquitin mediated proteolysis, and Protein modification by small protein conjugation: TOT_010000691, TOT_010000760, TOT_020000585, TOT_020000605, TOT_030000332, TOT_040000062, TOT_040000402, TOT_010000453, TOT_010000644, TOT_030000045, TOT_030000406, TOT_040000337, TOT_040000385, TOT_040000399, TOT_010000569, TOT_020001024, TOT_020000314, TOT_030000520, TOT_030000619, TOT_010001154, TOT_020000147, TOT_020000267, TOT_020001074, TOT_030000393, TOT_030000853, TOT_010001236, TOT_010000792, TOT_010001341, TOT_020000241, TOT_020000695, TOT_030000046, TOT_040000035, TOT_040000249, TOT_010001207, TOT_010000213, TOT_010000116, TOT_040000724
Ubiquitin mediated proteolysis, and Zinc finger, RING-type, conserved site: TOT_010000691, TOT_010000760, TOT_020000585, TOT_040000402, TOT_010000453, TOT_030000406, TOT_040000337, TOT_040000399, TOT_010000569, TOT_020001024, TOT_020000314, TOT_030000520, TOT_030000619, TOT_020000147, TOT_020000267, TOT_020001074, TOT_030000393, TOT_030000853, TOT_010001236, TOT_010000792, TOT_020000695, TOT_040000035, TOT_040000249, TOT_010001207, TOT_010000213
Ubiquitin mediated proteolysis, and Ubiquitin protein ligase binding: TOT_010000691, TOT_010000760, TOT_020000585, TOT_040000402, TOT_030000406, TOT_040000337, TOT_040000399, TOT_010000569, TOT_020000314, TOT_030000619, TOT_020000267, TOT_020001074, TOT_030000853, TOT_010000792, TOT_020000695, TOT_040000035, TOT_040000249, TOT_010001207, TOT_010000213
Synthesis of active ubiquitin: roles of E1 and E2 enzymes, and Cullin family protein binding: TOT_010000691, TOT_010000760, TOT_020000585, TOT_030000406, TOT_040000337, TOT_010000569, TOT_020000314, TOT_030000619, TOT_020001074, TOT_030000853, TOT_010000792, TOT_020000695, TOT_040000035, TOT_040000249
Protein neddylation, and Cullin family protein binding: TOT_020000585, TOT_040000337, TOT_010000569, TOT_030000619, TOT_010000792, TOT_040000035, TOT_040000249
Ubiquitin activating enzyme activity, and Ubiquitin conjugating enzyme activity: TOT_010000691, TOT_010000760, TOT_020000314, TOT_020001074, TOT_020000695
Protein sumoylation, and Ulp1 protease family, C-terminal catalytic domain: TOT_030000332, TOT_040000062, TOT_010001341, TOT_020000241, TOT_030000046, TOT_010000116, TOT_040000724
Structural constituent of ribosome, and Translation initiation factor IF- 2: TOT_010000333, TOT_010000373, TOT_020000448, TOT_020001096, TOT_040000281, TOT_020000079, TOT_020000275, TOT_020000386, TOT_020000704, TOT_030000660, TOT_030000867, TOT_040000203, TOT_040000947, TOT_010000628, TOT_010000838, TOT_020001051, TOT_020000674, TOT_030000927, TOT_030000659, TOT_040000053, TOT_040000088, TOT_040000622, TOT_010000450, TOT_010000655, TOT_010000665, TOT_010000744, TOT_010001129, TOT_020000618, TOT_030000097, TOT_040000520, TOT_040000530, TOT_030000021, TOT_030000145, TOT_030000903, TOT_030000190, TOT_030000310, TOT_030000577, TOT_030000616, TOT_040000924, TOT_040000405, TOT_040000579, TOT_040000686, TOT_040000840, TOT_010000257
Ubiquitin carboxyl-terminal hydrolase, and Ubiquitin conserved site: TOT_030000359, TOT_010000624, TOT_020000848, TOT_010000290, TOT_030000721
Proteasome: TOT_010000632, TOT_020000278, TOT_020000874, TOT_020000920, TOT_030000618, TOT_040000489, TOT_010001280, TOT_010001309, TOT_020000366, TOT_020000552, TOT_030000730, TOT_040000104, TOT_040000608, TOT_010000427, TOT_010000824, TOT_020000331, TOT_020001093, TOT_020000956, TOT_030000069, TOT_040000103, TOT_040000336, TOT_040000512, TOT_040000557, TOT_040000582, TOT_010001272, TOT_010000793, TOT_030000408, TOT_030000929, TOT_030000953, TOT_040000476, TOT_040000555, TOT_020000185, TOT_020001103, TOT_040000161, TOT_040000166, TOT_040000943, TOT_040000663, TOT_010000268, TOT_040000863, TOT_040000749, TOT_010000174
Proteasome: TOT_010000632, TOT_020000278, TOT_020000874, TOT_020000920, TOT_040000489, TOT_010001280, TOT_010001309, TOT_020000552, TOT_040000104, TOT_040000608, TOT_010000824, TOT_020000331, TOT_020001093, TOT_020000956, TOT_030000069, TOT_040000103, TOT_040000336, TOT_040000512, TOT_040000557, TOT_040000582, TOT_010001272, TOT_010000793, TOT_030000408, TOT_030000929, TOT_030000953, TOT_040000476, TOT_040000555, TOT_020000185, TOT_020001103, TOT_040000161, TOT_040000166, TOT_040000943, TOT_040000663, TOT_010000268, TOT_040000749, TOT_010000174
Proteasome: TOT_010000632, TOT_020000920, TOT_040000489, TOT_010001280, TOT_010001309, TOT_020000552, TOT_040000104, TOT_040000608, TOT_010000824, TOT_020000331, TOT_020001093, TOT_030000069, TOT_040000103, TOT_040000512, TOT_040000557, TOT_040000582, TOT_010001272, TOT_010000793, TOT_030000408, TOT_030000929, TOT_030000953, TOT_040000476, TOT_040000555, TOT_020000185, TOT_040000161, TOT_040000166, TOT_040000943, TOT_040000663, TOT_010000268, TOT_040000749, TOT_010000174
Proteasome regulatory particle, and Motif in proteasome subunits, Int-6, Nip-1 and TRIP-15: TOT_010000632, TOT_020000920, TOT_040000489, TOT_010001280, TOT_040000608, TOT_020001093, TOT_040000512, TOT_040000557, TOT_010000793, TOT_030000953, TOT_040000476, TOT_020000185, TOT_040000663, TOT_010000268
Proteasome-activating activity, and Rpn11/EIF3F, C-terminal: TOT_010000632, TOT_020000920, TOT_010001280, TOT_020001093, TOT_040000512, TOT_010000793, TOT_040000663, TOT_010000268
Structural constituent of ribosome: TOT_010000333, TOT_010000373, TOT_020000448, TOT_020001096, TOT_040000281, TOT_020000079, TOT_020000275, TOT_020000386, TOT_020000704, TOT_030000660, TOT_030000867, TOT_040000203, TOT_040000947, TOT_010000628, TOT_010000838, TOT_020001051, TOT_020000674, TOT_030000927, TOT_040000088, TOT_010000450, TOT_010000655, TOT_010000665, TOT_010000744, TOT_020000618, TOT_030000097, TOT_040000520, TOT_040000530, TOT_030000021, TOT_030000145, TOT_030000903, TOT_030000190, TOT_030000310, TOT_030000577, TOT_030000616, TOT_040000924, TOT_040000405, TOT_040000579, TOT_040000840, TOT_010000257
Threonine protease: TOT_020000552, TOT_040000104, TOT_010000824, TOT_040000103, TOT_010001272, TOT_030000408, TOT_030000929, TOT_040000555, TOT_040000943, TOT_040000749, TOT_010000174
